Methanogenesis from CO(2) in Methanosphaera stadtmanae DSM 3091

Class: One-carbon metabolism. Proteins placed by automatic annotation (unreviewed entries).

Sub-pathway: 5,10-methenyl-5,6,7,8-tetrahydromethanopterin from CO(2)
Step 1 of 3: formylmethanofuran dehydrogenase (EC 1.2.7.12). Genes: fwdC (Msp_0245, Q2NHH2)
  N-formylmethanofuran + 2 oxidized [2Fe-2S]-[ferredoxin] + H2O = methanofuran + 2 reduced [2Fe-2S]-[ferredoxin] + CO2 + H(+) [RHEA:19841]
Step 2 of 3: formylmethanofuran--tetrahydromethanopterin N-formyltransferase (EC 2.3.1.101). Genes: ftr1 (Msp_1502, Q2NE82)
  N-formylmethanofuran + 5,6,7,8-tetrahydromethanopterin + H(+) = N(5)-formyl-5,6,7,8-tetrahydromethanopterin + methanofuran [RHEA:18061]
Step 3 of 3: methenyltetrahydromethanopterin cyclohydrolase (EC 3.5.4.27). Genes: mch (Msp_1238, Q2NEY8)
  5,10-methenyl-5,6,7,8-tetrahydromethanopterin + H2O = N(5)-formyl-5,6,7,8-tetrahydromethanopterin + H(+) [RHEA:19053]

Sub-pathway: methyl-coenzyme M from 5,10-methylene-5,6,7,8-tetrahydromethanopterin
Step 1 of 2: 5,10-methylenetetrahydromethanopterin reductase (EC 1.5.98.2). Genes: mer (Msp_1128, Q2NF93)
  5-methyl-5,6,7,8-tetrahydromethanopterin + oxidized coenzyme F420-(gamma-L-Glu)(n) + H(+) = 5,10-methylenetetrahydromethanopterin + reduced coenzyme F420-(gamma-L-Glu)(n) [RHEA:21144]
Step 2 of 2: tetrahydromethanopterin S-methyltransferase (EC 7.2.1.4). Genes: mtrG (Msp_0306, Q2NI26), mtrB (Msp_0303, Q2NI30), mtrC (Msp_0302, Q2NI32), mtrD (Msp_0301, Q2NI33), mtrE (Msp_0300, Q2NI34)
  5-methyl-5,6,7,8-tetrahydromethanopterin + coenzyme M + 2 Na(+)(in) = 5,6,7,8-tetrahydromethanopterin + methyl-coenzyme M + 2 Na(+)(out) [RHEA:53492]
